Protein biosynthesis > ribosome biogenesis > large ribosomal subunit (LSU) > LSU processome > pre-60S ribosomal subunit nuclear export > NOC export complexes > component NOC2
Helianthus annuus, MapMan bin assignment (PLAZA 5.0)

Identifier: 17.1.2.2.2.1.2
Parent bin: Protein biosynthesis > ribosome biogenesis > large ribosomal subunit (LSU) > LSU processome > pre-60S ribosomal subunit nuclear export > NOC export complexes

Genes assigned to this bin (2):
- HanXRQChr14g0455921
- HanXRQChr02g0056671
